Nucleotide excision repair - Corynebacterium canis
KEGG pathway ccaw03420
Organism: Corynebacterium canis (Prokaryotes > Bacteria > Actinomycetota > Corynebacterium)
The steps and any description are KEGG's general ones. This genome's genes are matched to them by orthology.
Class: Genetic Information Processing > Replication and repair

## Genes
- mfd (CCANI_04550): Transcription-repair-coupling factor [K03723; EC 5.6.2.4]
- uvrA (CCANI_06465): UvrABC system protein A [K03701]
- uvrB (CCANI_06435): UvrABC system protein B [K03702]
- uvrC (CCANI_07635): UvrABC system protein C [K03703]
- uvrD1 (CCANI_03385): ATP-dependent DNA helicase UvrD1 [K03657; EC 5.6.2.4]
- uvrD2 (CCANI_03400): ATP-dependent DNA helicase UvrD2 [K03657; EC 5.6.2.4]
- uvrD3 (CCANI_03940): ATP-dependent DNA helicase UvrD1 [K03657; EC 5.6.2.4]
- polA (CCANI_06400): DNA polymerase I [K02335; EC 2.7.7.7]
- ligA (CCANI_05835): DNA ligase [K01972; EC 6.5.1.2]
- CCANI_03655: hypothetical protein [K10843; EC 5.6.2.4]
